Pathway: alpha-Linolenic acid metabolism - Mycolicibacterium moriokaense
KEGG pathway mmor00592
Organism: Mycolicibacterium moriokaense (Prokaryotes > Bacteria > Actinomycetota > Mycolicibacterium)
The steps and any description are KEGG's general ones. This genome's genes are matched to them by orthology.
Class: Metabolism > Lipid metabolism

Reactions
- OPC8-CoA => trans-2-Enoyl-OPC8-CoA. OPC8-CoA + FAD <=> trans-2-Enoyl-OPC8-CoA + FADH2 (R07888, EC 1.3.3.6). Catalysed by acyl-CoA oxidase: MMOR_28100.
- 3-Oxo-OPC8-CoA => OPC6-CoA. OPC6-CoA + Acetyl-CoA <=> CoA + 3-Oxo-OPC8-CoA (R07891, EC 2.3.1.16). Catalysed by acetyl-CoA acyltransferase: MMOR_10290, ltp1_1 (MMOR_17750), MMOR_19870, MMOR_23450, ltp1_2 (MMOR_28310), MMOR_38630, MMOR_45040.
- OPC6-CoA => trans-2-Enoyl-OPC6-CoA. OPC6-CoA + FAD <=> trans-2-Enoyl-OPC6-CoA + FADH2 (R07892, EC 1.3.3.6). Catalysed by acyl-CoA oxidase: MMOR_28100.
- 3-Oxo-OPC6-CoA => OPC4-CoA. OPC4-CoA + Acetyl-CoA <=> CoA + 3-Oxo-OPC6-CoA (R07895, EC 2.3.1.16). Catalysed by acetyl-CoA acyltransferase: MMOR_10290, ltp1_1, MMOR_19870, MMOR_23450, ltp1_2, MMOR_38630, MMOR_45040.
- OPC4-CoA => trans-2-Enoyl-OPC4-CoA. OPC4-CoA + FAD <=> trans-2-Enoyl-OPC4-CoA + FADH2 (R07896, EC 1.3.3.6). Catalysed by acyl-CoA oxidase: MMOR_28100.
- 3-Oxo-OPC4-CoA => (+)-7-Isojasmonic acid CoA. (+)-7-Isojasmonic acid CoA + Acetyl-CoA <=> CoA + 3-Oxo-OPC4-CoA (R07899, EC 2.3.1.16). Catalysed by acetyl-CoA acyltransferase: MMOR_10290, ltp1_1, MMOR_19870, MMOR_23450, ltp1_2, MMOR_38630, MMOR_45040.
